phytol salvage pathway

Organism: Malus domestica
Source: MdomesticaCyc enzyme list, placed on PMN pathways by enzyme name (computationally predicted pathway/genome database)

Reaction steps:
1. phytol + CTP => H+ + phytyl monophosphate + CDP (EC 2.7.1.182; RXN-7683)
   enzyme: phytol kinase, encoded by MD07G1075800, MD07G1076000
2. phytyl monophosphate + a nucleoside triphosphate => phytyl diphosphate + a nucleoside diphosphate (EC 2.7.4; RXN-7763)
   no enzyme is linked to this step in the database

Genes (2): MD07G1075800, MD07G1076000

Identifier: PWY-5107
Synonyms: phytyl-PP biosynthesis (from phytol); phytyl-diphosphate biosynthesis (from phytol)
Pathway class: Diterpenoid Biosynthesis
Linked pathways: phytyl diphosphate -> vitamin E biosynthesis (tocopherols) -> phylloquinol biosynthesis; phytol -> chlorophyll a degradation I
Evidence in the reference record: experimental
References: PMID 16306049, 16361393

Summary (from the reference record of this pathway):
General Information: During senescence chlorophyll is degraded by chlorophyllase. This results in the release of large amounts of chlorophyllide and phytol. Although the degradation pathway of chlorophyllide (see chlorophyll a degradation I) has been the subject of a number of studies, the fate of phytol is not so clear. It has been shown that chlorophyll degradation is linked to vitamin E biosynthesis (tocopherols) during senescence, prompting the hypothesis that phytol released from chlorophyll might be channeled into tocopherol synthesis via a salvage pathway. This view was further supported by the phenotype of the Arabidopsis phytol kinase mutant vte5-1. Blocking the first step of phytol salvage, the mutant seed tocopherol levels were reduced to 20% of the wild type[PMID 16361393]. Feeding experiments of Arabidopsis seedlings with radioactive phytol have indeed shown that, besides chlorophyll, free phytol is incorporated into tocopherol and a variety of undefined lipid esters [PMID 16306049]. Moreover, although it is unlikely that large amounts of phytol released from chlorophyll degradation be incorporated into phylloquinone, this compound was nevertheless identified as a product of phytol recycling along with the other lipid esters [PMID 16306049]. Enzymatic steps: Although both enzyme activities required for this pathway (phytol kinase and phytyl-P kinase activities) have been detected in plants, only the enzymes catalyzing the phytol kinase reaction has been isolated: a mutant involved in tocopherol biosynthesis in Arabidopsis (vte5-1) has been shown to be affected in phytyl-P formation. The gene affected by the mutation was subsequently shown to encode a protein with phytol kinase activity when heterologously expressed in E. coli[PMID 16361393].
